UMP biosynthesis via salvage pathway in Opisthocomus hoazin

Class: Pyrimidine metabolism. Proteins placed by automatic annotation (unreviewed entries).

Sub-pathway: UMP from uridine
Step 1 of 1: uridine/cytidine kinase (EC 2.7.1.48). Genes: N306_14760 (A0A091V960), N306_01377 (A0A091WH46)
  uridine + ATP = UMP + ADP + H(+) [RHEA:16825]
  cytidine + ATP = CMP + ADP + H(+) [RHEA:24674]
Step 1 of 1: uridine/cytidine kinase (EC 2.7.1.48). Genes: N306_02696 (A0A091WN54)
  cytidine + ATP = CMP + ADP + H(+) [RHEA:24674]
  uridine + ATP = UMP + ADP + H(+) [RHEA:16825]

Sub-pathway: uracil from uridine (phosphorylase route)
Step 1 of 1: uridine phosphorylase (EC 2.4.2.3); pyrimidine-nucleoside phosphorylase (EC 2.4.2.2). Genes: N306_06670 (A0A091WN35)
  uridine + phosphate = alpha-D-ribose 1-phosphate + uracil [RHEA:24388]
